GMP biosynthesis in Emergomyces africanus

Class: Purine metabolism. Proteins placed by automatic annotation (unreviewed entries).

Sub-pathway: GMP from XMP (L-Gln route)
Step 1 of 1: GMP synthase (glutamine-hydrolyzing) (EC 6.3.5.2). Genes: ACJ72_06405 (A0A1B7NRB8)
  XMP + L-glutamine + ATP + H2O = GMP + L-glutamate + AMP + diphosphate + 2 H(+) [RHEA:11680]
